Organism: Emergomyces africanus. Proteins placed by automatic annotation (unreviewed entries).

Sub-pathway: L-threonine from L-aspartate
Step 2 of 5: aspartate-semialdehyde dehydrogenase (EC 1.2.1.11). Genes: ACJ72_05418 (A0A1B7NU35)
  L-aspartate 4-semialdehyde + phosphate + NADP(+) = 4-phospho-L-aspartate + NADPH + H(+) [RHEA:24284]
Step 3 of 5: homoserine dehydrogenase (EC 1.1.1.3). Genes: ACJ72_05485 (A0A1B7NTS5)
  L-homoserine + NADP(+) = L-aspartate 4-semialdehyde + NADPH + H(+) [RHEA:15761]
Step 4 of 5: homoserine kinase (EC 2.7.1.39). Genes: ACJ72_04140 (A0A1B7NXM3)
  L-homoserine + ATP = O-phospho-L-homoserine + ADP + H(+) [RHEA:13985]
Step 5 of 5: threonine synthase (EC 4.2.3.1). Genes: ACJ72_05639 (A0A1B7NTB8)
  O-phospho-L-homoserine + H2O = L-threonine + phosphate [RHEA:10840]

Pathway: L-threonine biosynthesis (amino-acid biosynthesis) in Emergomyces africanus.
